EMBL GEMs Pelodictyon phaeoclathratiforme BU 1: Nucleotide Salvage Pathway
Organism: Pelodictyon phaeoclathratiforme BU 1
79 reactions and 31 genes.
The model file names no subsystems; reactions are grouped by the subsystem or pathway that their identifiers have in BiGG, VMH, KEGG or MetaCyc, so a group may be only a fragment of its pathway.

1. Adenylate kinase (ADK1), EC 2.7.4.3
   AMP + ATP <-> 2 ADP  (cytosol)
   Genes: WP_012508248.1

2. Adentylate kinase (GTP) (ADK3), EC 2.7.4.4
   AMP + GTP <-> ADP + GDP  (cytosol)
   Genes: WP_012507227.1

3. Adenylate cyclase (ADNCYC), EC 4.6.1.1
   ATP -> CAMP + Diphosphate  (cytosol)
   Genes: WP_012508828.1

4. 3',5'-cyclic-nucleotide phosphodiesterase (PDE1), EC 3.1.4.53
   CAMP + H2O -> AMP + H+  (cytosol)
   Genes: WP_012507823.1

5. Ap4A synthetase (AP4AS), EC 2.7.7
   2 ATP + H+ -> P1,P4-Bis(5'-adenosyl) tetraphosphate + Diphosphate  (cytosol)
   Genes: WP_012508455.1

6. Ap4A hydrolase (AP4AH), EC 3.6.1.41
   P1,P4-Bis(5'-adenosyl) tetraphosphate + H2O -> 2 ADP + 2 H+  (cytosol)
   Genes: WP_012508052.1

7. ATP amine hydrolysis (spontaneous) (ATPHs), EC 3.5.4.18
   ATP + H+ + H2O -> ITP + Ammonium  (cytosol)
   Genes: none (spontaneous)

8. Nucleoside-triphosphatase (ITP) (NTP10), EC 3.6.1.5
   H2O + ITP -> H+ + IDP + Phosphate  (cytosol)
   Genes: WP_012509063.1

9. Nucleoside triphosphate pyrophosphorylase (itp) (NTPP9), EC 3.6.1.8
   H2O + ITP -> H+ + IMP + Diphosphate  (cytosol)
   Genes: WP_012508920.1

10. Cytosine deaminase (CSND), EC 3.5.4.1
   Cytosine + H+ + H2O -> Ammonium + Uracil  (cytosol)
   Genes: WP_012507564.1

11. Deoxyuridine phosphorylase (DURIPP), EC 2.4.2.4
   Deoxyuridine + Phosphate <-> 2-Deoxy-D-ribose 1-phosphate + Uracil  (cytosol)
   Genes: WP_012508758.1

12. Purine-nucleoside phosphorylase (Deoxyadenosine) (PUNP2), EC 2.4.2.1
   Deoxyadenosine + Phosphate <-> 2-Deoxy-D-ribose 1-phosphate + Adenine  (cytosol)
   Genes: WP_012508758.1

13. Purine-nucleoside phosphorylase (Deoxyguanosine) (PUNP4), EC 2.4.2.4
   Deoxyguanosine + Phosphate <-> 2-Deoxy-D-ribose 1-phosphate + Guanine  (cytosol)
   Genes: WP_012508758.1

14. Purine-nucleoside phosphorylase (Deoxyinosine) (PUNP6), EC 2.4.2.4
   Deoxyinosine + Phosphate <-> 2-Deoxy-D-ribose 1-phosphate + Hypoxanthine  (cytosol)
   Genes: WP_012508758.1

15. Thymidine phosphorylase (TMDPP), EC 2.4.2.4
   Phosphate + Thymidine <-> 2-Deoxy-D-ribose 1-phosphate + Thymine  (cytosol)

16. Purine-nucleoside phosphorylase (Inosine) (PUNP5), EC 2.4.2.15
   Inosine + Phosphate <-> Hypoxanthine + Alpha-D-Ribose 1-phosphate  (cytosol)
   Genes: WP_012508758.1

17. Purine-nucleoside phosphorylase (Adenosine) (PUNP1), EC 2.4.2.1
   Adenosine + Phosphate <-> Adenine + Alpha-D-Ribose 1-phosphate  (cytosol)
   Genes: WP_012508758.1

18. Adenine phosphoribosyltransferase (ADPT), EC 2.4.2.8
   Adenine + 5-Phospho-alpha-D-ribose 1-diphosphate -> AMP + Diphosphate  (cytosol)
   Genes: WP_012507281.1

19. Purine-nucleoside phosphorylase (Guanosine) (PUNP3), EC 2.4.2.15
   Guanosine + Phosphate <-> Guanine + Alpha-D-Ribose 1-phosphate  (cytosol)
   Genes: WP_012508758.1

20. Purine-nucleoside phosphorylase (Xanthosine) (PUNP7), EC 2.4.2.1
   Phosphate + Xanthosine <-> Alpha-D-Ribose 1-phosphate + Xanthine  (cytosol)
   Genes: WP_012508758.1

21. Xanthine phosphoribosyltransferase (XPPT), EC 2.4.2.8
   5-Phospho-alpha-D-ribose 1-diphosphate + Xanthine -> Diphosphate + Xanthosine 5'-phosphate  (cytosol)

22. 5'-nucleotidase (XMP) (NTD10), EC 3.1.3.5
   H2O + Xanthosine 5'-phosphate -> Phosphate + Xanthosine  (cytosol)
   Genes: WP_012508408.1

23. Uracil phosphoribosyltransferase (UPPRT), EC 2.4.2.9
   5-Phospho-alpha-D-ribose 1-diphosphate + Uracil -> Diphosphate + UMP  (cytosol)

24. 5'-nucleotidase (UMP) (NTD2), EC 3.1.3.5
   H2O + UMP -> Phosphate + Uridine  (cytosol)
   Genes: WP_012508408.1

25. Uridine kinase  ATPUridine (URIK1), EC 2.7.1.48
   ATP + Uridine -> ADP + H+ + UMP  (cytosol)

26. UMP kinase (UMPK), EC 2.7.4.4
   ATP + UMP <-> ADP + UDP  (cytosol)
   Genes: WP_012507272.1 or WP_012509018.1

27. Cytidylate kinase (CMP) (CYTK1), EC 2.7.4.25
   ATP + CMP <-> ADP + CDP  (cytosol)
   Genes: WP_012507272.1 or WP_012509018.1

28. Nucleoside-diphosphate kinase (ATP:CDP) (NDPK3), EC 2.7.4.6
   ATP + CDP <-> ADP + CTP  (cytosol)
   Genes: WP_012507167.1

29. Nucleoside-triphosphatase (CTP) (NTP5), EC 3.6.1.5
   CTP + H2O -> CDP + H+ + Phosphate  (cytosol)
   Genes: WP_012509063.1

30. Ribonucleoside-diphosphate reductase (CDP) (RNDR3), EC 1.17.4.1
   CDP + Reduced thioredoxin -> DCDP + H2O + Oxidized thioredoxin  (cytosol)
   Genes: WP_012507659.1 or WP_041526480.1

31. Cytidylate kinase (dCMP) (CYTK2), EC 2.7.4.25
   ATP + DCMP <-> ADP + DCDP  (cytosol)
   Genes: WP_012507272.1 or WP_012509018.1

32. Nucleoside-diphosphate kinase (ATP:dCDP) (NDPK7), EC 2.7.4.6
   ATP + DCDP <-> ADP + DCTP  (cytosol)
   Genes: WP_012507167.1

33. Nucleoside triphosphate pyrophosphorylase (dctp) (NTPP3), EC 3.6.1.65
   DCTP + H2O -> DCMP + H+ + Diphosphate  (cytosol)
   Genes: WP_012509399.1

34. 5'-nucleotidase (dCMP) (NTD3), EC 3.1.3.89
   DCMP + H2O -> Deoxycytidine + Phosphate  (cytosol)
   Genes: WP_012508408.1

35. Nucleoside triphosphate pyrophosphorylase (ctp) (NTPP4), EC 3.6.1.8
   CTP + H2O -> CMP + H+ + Diphosphate  (cytosol)
   Genes: WP_012509399.1

36. Ribonucleoside triphosphate reductase  CTP (RNTR3), EC 1.17.4.2
   CTP + Reduced thioredoxin -> DCTP + H2O + Oxidized thioredoxin  (cytosol)
   Genes: WP_012509256.1

37. Diguanylate cyclase (DGUNC)
   2 GTP -> 2 Diphosphate + Cyclic diguanosine monophosphate  (cytosol)
   Genes: WP_012508140.1 or WP_012508173.1 or WP_012508677.1 or WP_083765319.1

38. GTP amine hydrolysis (spontaneous) (GTPHs)
   GTP + H+ + H2O -> Ammonium + XTP  (cytosol)
   Genes: none (spontaneous)

39. Nucleoside triphosphate pyrophosphorylase (xtp) (NTPP11), EC 3.6.1.66
   H2O + XTP -> H+ + Diphosphate + Xanthosine 5'-phosphate  (cytosol)
   Genes: WP_012508920.1

40. Insosine kinase (INSK), EC 2.7.1.73
   ATP + Inosine -> ADP + H+ + IMP  (cytosol)

41. Linear diguanylate phosphodiesterase (LDGUNPD)
   H2O + 5-Phosphoguanylyl(3->5)guanosine -> 2 GMP + H+  (cytosol)

42. Guanylate kinase (GMP:ATP) (GK1), EC 2.7.4.8
   ATP + GMP <-> ADP + GDP  (cytosol)
   Genes: WP_012507227.1 or WP_012508335.1

43. 5'-nucleotidase (GMP) (NTD9), EC 3.1.3.5
   GMP + H2O -> Guanosine + Phosphate  (cytosol)
   Genes: WP_012508408.1

44. Guanosine kinase (GSNK), EC 2.7.1.73
   ATP + Guanosine -> ADP + GMP + H+  (cytosol)

45. Nucleoside-diphosphate kinase (ATP:GDP) (NDPK1), EC 2.7.4.6
   ATP + GDP <-> ADP + GTP  (cytosol)
   Genes: WP_012507167.1

46. Nucleoside-diphosphate kinase (ATP:UDP) (NDPK2), EC 2.7.4.6
   ATP + UDP <-> ADP + UTP  (cytosol)
   Genes: WP_012507167.1

47. Nucleoside triphosphate pyrophosphorylase (utp) (NTPP8), EC 3.6.1.8
   H2O + UTP -> H+ + Diphosphate + UMP  (cytosol)
   Genes: WP_012509399.1

48. Ribonucleoside triphosphate reductase  UTP (RNTR4), EC 1.17.4.2
   Reduced thioredoxin + UTP -> DUTP + H2O + Oxidized thioredoxin  (cytosol)
   Genes: WP_012509256.1

49. DUTP diphosphatase (DUTPDP), EC 3.6.1.23
   DUTP + H2O -> DUMP + H+ + Diphosphate  (cytosol)
   Genes: WP_012508492.1 or WP_012509399.1

50. 5'-nucleotidase (dUMP) (NTD1), EC 3.1.3.89
   DUMP + H2O -> Deoxyuridine + Phosphate  (cytosol)
   Genes: WP_012508408.1

51. Thymidylate synthase (TMDS), EC 2.1.1.45
   DUMP + 5,10-Methylenetetrahydrofolate -> 7,8-Dihydrofolate + DTMP  (cytosol)
   Genes: WP_012509048.1

52. DTMP kinase (DTMPK), EC 2.7.4.9
   ATP + DTMP <-> ADP + DTDP  (cytosol)
   Genes: WP_012508336.1

53. Nucleoside-diphosphate kinase (ATP:dTDP) (NDPK4), EC 2.7.4.6
   ATP + DTDP <-> ADP + DTTP  (cytosol)
   Genes: WP_012507167.1

54. Nucleoside triphosphate pyrophosphorylase (dttp) (NTPP7), EC 3.6.1.19
   DTTP + H2O -> DTMP + H+ + Diphosphate  (cytosol)
   Genes: WP_012509399.1

55. 5'-nucleotidase (dTMP) (NTD5), EC 3.1.3.89
   DTMP + H2O -> Phosphate + Thymidine  (cytosol)
   Genes: WP_012508408.1

56. Uridylate kinase (dUMP) (URIDK2r), EC 2.7.4.9
   ATP + DUMP <-> ADP + DUDP  (cytosol)
   Genes: WP_012507272.1 or WP_012509018.1

57. Nucleoside-diphosphate kinase (ATP:dUDP) (NDPK6), EC 2.7.4.6
   ATP + DUDP <-> ADP + DUTP  (cytosol)
   Genes: WP_012507167.1

58. Nicotinate-nucleotide adenylyltransferase (NNATr), EC 2.7.7.18
   ATP + H+ + Nicotinate D-ribonucleotide <-> Deamino-NAD+ + Diphosphate  (cytosol)
   Genes: WP_012509491.1

59. 5'-nucleotidase (CMP) (NTD4), EC 3.1.3.91
   CMP + H2O -> Cytidine + Phosphate  (cytosol)
   Genes: WP_012508408.1 or WP_012509051.1

60. Cytidine kinase (GTP) (CYTDK2), EC 2.7.1.48
   Cytidine + GTP -> CMP + GDP + H+  (cytosol)

61. 5'-nucleotidase (AMP) (NTD7), EC 3.1.3.5
   AMP + H2O -> Adenosine + Phosphate  (cytosol)
   Genes: WP_012508408.1 or WP_012509051.1

62. Adenosine kinase (ADNK1), EC 2.7.1.74
   Adenosine + ATP -> ADP + AMP + H+  (cytosol)
   Genes: WP_012508262.1

63. Nucleoside-triphosphatase (GTP) (NTP3), EC 3.6.5.6
   GTP + H2O -> GDP + H+ + Phosphate  (cytosol)
   Genes: WP_012509063.1

64. Nucleoside triphosphate pyrophosphorylase (gtp) (NTPP2), EC 3.6.1.8
   GTP + H2O -> GMP + H+ + Diphosphate  (cytosol)
   Genes: WP_012509399.1

65. Nucleoside triphosphate pyrophosphorylase (atp) (NTPP6), EC 3.6.1.8
   ATP + H2O -> AMP + H+ + Diphosphate  (cytosol)
   Genes: WP_012509399.1

66. Ribonucleoside-diphosphate reductase (ADP) (RNDR1), EC 1.17.4.1
   ADP + Reduced thioredoxin -> DADP + H2O + Oxidized thioredoxin  (cytosol)
   Genes: WP_012507659.1 or WP_041526480.1

67. Deoxyadenylate kinase (DADK), EC 2.7.4.3
   ATP + DAMP <-> ADP + DADP  (cytosol)
   Genes: WP_012507977.1 or WP_012508248.1

68. Nucleoside-diphosphate kinase (ATP:dADP) (NDPK8), EC 2.7.4.6
   ATP + DADP <-> ADP + DATP  (cytosol)
   Genes: WP_012507167.1

69. Nucleoside triphosphate pyrophosphorylase (datp) (NTPP5), EC 3.6.1.19
   DATP + H2O -> DAMP + H+ + Diphosphate  (cytosol)
   Genes: WP_012509399.1

70. 5'-nucleotidase (dAMP) (NTD6), EC 3.1.3.89
   DAMP + H2O -> Deoxyadenosine + Phosphate  (cytosol)
   Genes: WP_012508408.1

71. Deoxyadenosine deaminase (DADA), EC 3.5.4.4
   Deoxyadenosine + H+ + H2O -> Deoxyinosine + Ammonium  (cytosol)

72. Ribonucleoside-diphosphate reductase (GDP) (RNDR2), EC 1.17.4.1
   GDP + Reduced thioredoxin -> DGDP + H2O + Oxidized thioredoxin  (cytosol)
   Genes: WP_012507659.1 or WP_041526480.1

73. Deoxyguanylate kinase (dGMP:ATP) (DGK1), EC 2.7.4.8
   ATP + DGMP <-> ADP + DGDP  (cytosol)
   Genes: WP_012507227.1 or WP_012508335.1

74. Nucleoside-diphosphate kinase (ATP:dGDP) (NDPK5), EC 2.7.4.6
   ATP + DGDP <-> ADP + DGTP  (cytosol)
   Genes: WP_012507167.1

75. Nucleoside triphosphate pyrophosphorylase (dgtp) (NTPP1), EC 3.6.1.19
   DGTP + H2O -> DGMP + H+ + Diphosphate  (cytosol)
   Genes: WP_012509399.1

76. 5'-nucleotidase (dGMP) (NTD8), EC 3.1.3.89
   DGMP + H2O -> Deoxyguanosine + Phosphate  (cytosol)
   Genes: WP_012508408.1

77. Ribonucleoside-diphosphate reductase (UDP) (RNDR4), EC 1.17.4.1
   Reduced thioredoxin + UDP -> DUDP + H2O + Oxidized thioredoxin  (cytosol)
   Genes: WP_012507659.1 or WP_041526480.1

78. Ribonucleoside triphosphate reductase  ATP (RNTR1), EC 1.17.4.2
   ATP + Reduced thioredoxin -> DATP + H2O + Oxidized thioredoxin  (cytosol)
   Genes: WP_012509256.1

79. Ribonucleoside triphosphate reductase  GTP (RNTR2), EC 1.17.4.2
   GTP + Reduced thioredoxin -> DGTP + H2O + Oxidized thioredoxin  (cytosol)
   Genes: WP_012509256.1

Genes: WP_012508248.1, WP_012507227.1, WP_012508828.1, WP_012508262.1, WP_012507281.1, WP_012508052.1, WP_012508455.1, WP_012507564.1, WP_012507272.1, WP_012509018.1, WP_012507977.1, WP_012508335.1, WP_012508140.1, WP_012508173.1, WP_012508677.1, WP_083765319.1, WP_012508336.1, WP_012508758.1, WP_012508492.1, WP_012509399.1, WP_012507167.1, WP_012509491.1, WP_012508408.1, WP_012509051.1, WP_012509063.1, WP_012508920.1, WP_012507823.1, WP_012507659.1, WP_041526480.1, WP_012509256.1, WP_012509048.1